EMBL GEMs Legionella anisa FDAARGOS 200: Methionine Metabolism
Organism: Legionella anisa FDAARGOS 200
15 reactions and 6 genes.
The model file names no subsystems; reactions are grouped by the subsystem or pathway that their identifiers have in BiGG, VMH, KEGG or MetaCyc, so a group may be only a fragment of its pathway.

reaction | equation | compartment | EC | gene rule | PMID
AHCi: Adenosylhomocysteinase | S-Adenosyl-L-homocysteine + H2O <-> Adenosine + L-Homocysteine | cytosol | 3.3.1.1 | DLD14_RS12805 [WP_019231961_1] or ahcY [WP_019234340_1] | -
CYSTS: Cystathionine beta synthase | L-Homocysteine + L-Serine -> L-Cystathionine + H2O | cytosol | 4.2.1.22 | DLD14_RS02590 [WP_019232740_1] | -
CYSTGL: Cystathionine g lyase | L-Cystathionine + H2O -> 2-Oxobutanoate + L-Cysteine + Ammonium | cytosol | 4.4.1.1 | DLD14_RS07585 [WP_019233743_1] | -
METB1: Metb1 | L-Cysteine + O Acetyl L homoserine -> Acetate + L-Cystathionine + H+ | cytosol | 2.5.1.48 | DLD14_RS07585 [WP_019233743_1] | -
SHSL1: O-succinylhomoserine lyase (L-cysteine) | L-Cysteine + O-Succinyl-L-homoserine -> L-Cystathionine + H+ + Succinate | cytosol | 2.5.1.48 | DLD14_RS07585 [WP_019233743_1] | -
HSERTA: Homoserine O trans acetylase | Acetyl-CoA + L-Homoserine <-> Coenzyme A + O Acetyl L homoserine | cytosol | 2.3.1.31 | - | -
AHSERL2: O acetylhomoserine  thiol  lyase | Hydrogen sulfide + O Acetyl L homoserine -> Acetate + H+ + L-Homocysteine | cytosol | 2.5.1.49 | DLD14_RS07585 [WP_019233743_1] | -
HSST: Homoserine O-succinyltransferase | L-Homoserine + Succinyl-CoA -> Coenzyme A + O-Succinyl-L-homoserine | cytosol | 2.3.1.46 | - | -
SHSL2r: O-succinylhomoserine lyase (H2S) | Hydrogen sulfide + O-Succinyl-L-homoserine -> H+ + L-Homocysteine + Succinate | cytosol | 2.5.1.48 | DLD14_RS07585 [WP_019233743_1] | -
SHSL4r: O succinylhomoserine lyase  elimination   reversible | H2O + O-Succinyl-L-homoserine -> 2-Oxobutanoate + H+ + Ammonium + Succinate | cytosol | 4.2.99.9 | DLD14_RS07585 [WP_019233743_1] | -
METAT: Methionine adenosyltransferase | ATP + H2O + L-Methionine -> S-Adenosyl-L-methionine + Phosphate + Diphosphate | cytosol | 2.5.1.6 | metK [WP_019234339_1] | -
METOX1s: Methionine oxidation (spontaneous) | Hydrogen peroxide + L-Methionine -> H2O + L-Methionine Sulfoxide | cytosol | - | none (spontaneous) | -
METSOXR1: L-methionine-S-oxide reductase | L-Methionine Sulfoxide + Reduced thioredoxin -> H2O + L-Methionine + Oxidized thioredoxin | cytosol | 1.8.4.14 | DLD14_RS02455 [WP_019232766_1] | -
METOX2s: Methionine oxidation 2 (spontaneous) | Hydrogen peroxide + L-Methionine -> H2O + L-methionine-R-sulfoxide | cytosol | - | none (spontaneous) | -
METSOXR2: L-methionine-R-sulfoxide reductase | L-methionine-R-sulfoxide + Reduced thioredoxin -> H2O + L-Methionine + Oxidized thioredoxin | cytosol | 1.8.4.14 | DLD14_RS02455 [WP_019232766_1] | -

Genes: DLD14_RS12805, ahcY, DLD14_RS07585, DLD14_RS02590, metK, DLD14_RS02455